RNA polymerase - Chitinibacter mangrovi
KEGG pathway cmav03020
Organism: Chitinibacter mangrovi (Prokaryotes > Bacteria > Betaproteobacteria > Chitinibacter)
Projected from a reference pathway through KEGG orthologs, so not all of it need apply to this organism.
Only part of this genome's gene assignments is listed here.
Class: Genetic Information Processing > Transcription

Genes:
rpoA (ABHF33_05570): DNA-directed RNA polymerase subunit alpha [K03040; EC 2.7.7.6]
rpoB (ABHF33_05730): DNA-directed RNA polymerase subunit beta [K03043; EC 2.7.7.6]
rpoC (ABHF33_05725): DNA-directed RNA polymerase subunit beta' [K03046; EC 2.7.7.6]
rpoZ (ABHF33_04520): DNA-directed RNA polymerase subunit omega [K03060; EC 2.7.7.6]
